# Viral life cycle - HIV-1 - Pseudobdellovibrio exovorus
KEGG pathway bex03250
Organism: Pseudobdellovibrio exovorus (Prokaryotes > Bacteria > Bdellovibrionota > Pseudobdellovibrio)
The steps and any description are KEGG's general ones. This genome's genes are matched to them by orthology.
Only part of this genome's gene assignments is listed here.
Class: Genetic Information Processing > Information processing in viruses

## Genes
A11Q_2325: hypothetical protein [K03767; EC 5.2.1.8]
A11Q_2326: peptidyl-prolyl cis-trans isomerase [K03767; EC 5.2.1.8]
